L-isoleucine biosynthesis in Methanospirillum hungatei JF-1

Class: Amino-acid biosynthesis. Proteins placed by automatic annotation (unreviewed entries).

Sub-pathway: 2-oxobutanoate from pyruvate
Step 1 of 3: (R)-citramalate synthase (EC 2.3.3.21). Genes: cimA (Mhun_1243, Q2FM33)
  pyruvate + acetyl-CoA + H2O = (3R)-citramalate + CoA + H(+) [RHEA:19045]

Sub-pathway: L-isoleucine from 2-oxobutanoate
Step 1 of 4: acetolactate synthase (EC 2.2.1.6). Genes: Mhun_1242 (Q2FM35), Mhun_1241 (Q2FM36)
  2 pyruvate + H(+) = (2S)-2-acetolactate + CO2 [RHEA:25249]
Step 4 of 4: branched-chain-amino-acid transaminase (EC 2.6.1.42). Genes: ilvE (Mhun_0672, Q2FR97)
  L-isoleucine + 2-oxoglutarate = (S)-3-methyl-2-oxopentanoate + L-glutamate [RHEA:24801]
  L-leucine + 2-oxoglutarate = 4-methyl-2-oxopentanoate + L-glutamate [RHEA:18321]
  L-valine + 2-oxoglutarate = 3-methyl-2-oxobutanoate + L-glutamate [RHEA:24813]
